Organism: Marchantia polymorpha
Source: MapMan bin assignment (PLAZA 5.0)

Genes assigned to this bin (1):
- Mapoly0037s0136

MapMan bin: Amino acid metabolism > biosynthesis > shikimate family > tryptophan > anthranilate synthase heterodimer > subunit beta
Identifier: 4.1.5.3.1.2
Parent bin: Amino acid metabolism > biosynthesis > shikimate family > tryptophan > anthranilate synthase heterodimer
